# Folate biosynthesis - Emergencia timonensis
KEGG pathway etm00790
Organism: Emergencia timonensis (Prokaryotes > Bacteria > Clostridia > Emergencia)
Genes are placed on KEGG's reference pathway by orthology. The organism may not use every step.
Class: Metabolism > Metabolism of cofactors and vitamins

Tetrahydrofolate biosynthesis, GTP => THF (module M00126, partly present)
(1) GTP => Formamidopyrimidine nucleoside triphosphate. GTP + H2O <=> Formamidopyrimidine nucleoside triphosphate (R00428, EC 3.5.4.16). Catalysed by GTP cyclohydrolase IA: folE (CE91St48_21810).
(2) Formamidopyrimidine nucleoside triphosphate => 2,5-Diaminopyrimidine nucleoside triphosphate. Formamidopyrimidine nucleoside triphosphate + H2O <=> 2,5-Diaminopyrimidine nucleoside triphosphate + Formate (R05046, EC 3.5.4.16). Catalysed by GTP cyclohydrolase IA: folE.
(3) 2,5-Diaminopyrimidine nucleoside triphosphate <=> 2,5-Diamino-6-(5'-triphosphoryl-3',4'-trihydroxy-2'-oxopentyl)-amino-4-oxopyrimidine (R05048, EC 3.5.4.16). Catalysed by GTP cyclohydrolase IA: folE.
(4) 2,5-Diamino-6-(5'-triphosphoryl-3',4'-trihydroxy-2'-oxopentyl)-amino-4-oxopyrimidine => 7,8-Dihydroneopterin 3'-triphosphate. 7,8-Dihydroneopterin 3'-triphosphate + H2O <=> 2,5-Diamino-6-(5'-triphosphoryl-3',4'-trihydroxy-2'-oxopentyl)-amino-4-oxopyrimidine (R04639, EC 3.5.4.16). Catalysed by GTP cyclohydrolase IA: folE.
(5) 7,8-Dihydroneopterin 3'-triphosphate => Dihydroneopterin phosphate. Reaction R04638. No gene is listed for this step.
(6) Dihydroneopterin phosphate => 7,8-Dihydroneopterin. Reaction R04621. No gene is listed for this step.
(7) 7,8-Dihydroneopterin => 6-(Hydroxymethyl)-7,8-dihydropterin. 7,8-Dihydroneopterin <=> Glycolaldehyde + 6-(Hydroxymethyl)-7,8-dihydropterin (R03504, EC 4.1.2.25). Catalysed by dihydroneopterin aldolase / 2-amino-4-hydroxy-6-hydroxymethyldihydropteridine diphosphokinase: CE91St48_21780.
(8) 6-(Hydroxymethyl)-7,8-dihydropterin => 6-Hydroxymethyl-7,8-dihydropterin diphosphate. ATP + 6-(Hydroxymethyl)-7,8-dihydropterin <=> AMP + 6-Hydroxymethyl-7,8-dihydropterin diphosphate (R03503, EC 2.7.6.3). Catalysed by dihydroneopterin aldolase / 2-amino-4-hydroxy-6-hydroxymethyldihydropteridine diphosphokinase: CE91St48_21780.
(9) From the product of step 7: 6-(Hydroxymethyl)-7,8-dihydropterin => Dihydropteroate. 6-(Hydroxymethyl)-7,8-dihydropterin + 4-Aminobenzoate <=> Dihydropteroate + H2O (R03066, EC 2.5.1.15). Catalysed by dihydropteroate synthase: sul (CE91St48_21790).
(10) From the product of step 8: 6-Hydroxymethyl-7,8-dihydropterin diphosphate => Dihydropteroate. 6-Hydroxymethyl-7,8-dihydropterin diphosphate + 4-Aminobenzoate <=> Diphosphate + Dihydropteroate (R03067, EC 2.5.1.15). Catalysed by dihydropteroate synthase: sul.
(11) Dihydropteroate => Dihydrofolate. ATP + Dihydropteroate + L-Glutamate <=> ADP + Orthophosphate + Dihydrofolate (R02237, EC 6.3.2.12, 6.3.2.17). Catalysed by dihydrofolate synthase / folylpolyglutamate synthase: folC (CE91St48_21610).
(12) Dihydrofolate <=> Tetrahydrofolate. Tetrahydrofolate + NAD+ <=> Dihydrofolate + NADH + H+ (R00936, EC 1.5.1.3). Catalysed by dihydrofolate reductase: CE91St48_34450, folA (CE91St48_38260). Alternatively: Tetrahydrofolate + NADP+ <=> Dihydrofolate + NADPH + H+ (R00939, EC 1.5.1.3). Catalysed by dihydrofolate reductase: CE91St48_34450, folA.

Further reactions
GTP => 2,5-Diamino-6-(5-phospho-D-ribosylamino)pyrimidin-4(3H)-one. GTP + 4 H2O <=> Formate + 2,5-Diamino-6-(5-phospho-D-ribosylamino)pyrimidin-4(3H)-one + 2 Orthophosphate (R00425, EC 3.5.4.25). Catalysed by 3,4-dihydroxy 2-butanone 4-phosphate synthase / GTP cyclohydrolase II: ribA (CE91St48_16980).
4-(beta-D-Ribofuranosyl)aniline 5'-phosphate + 6-Hydroxymethyl-7,8-dihydropterin diphosphate => N-[(7,8-Dihydropterin-6-yl)methyl]-4-(beta-D-ribofuranosyl)aniline 5'-phosphate. 6-Hydroxymethyl-7,8-dihydropterin diphosphate + 4-(beta-D-Ribofuranosyl)aniline 5'-phosphate <=> N-[(7,8-Dihydropterin-6-yl)methyl]-4-(beta-D-ribofuranosyl)aniline 5'-phosphate + Diphosphate (R10339, EC 2.5.1.105). Catalysed by 7,8-dihydropterin-6-yl-methyl-4-(beta-D-ribofuranosyl)aminobenzene 5'-phosphate synthase: CE91St48_27420, CE91St48_10890.
Dihydrofolate <=> Folate. Dihydrofolate + NAD+ <=> Folate + NADH + H+ (R02235, EC 1.5.1.3). Catalysed by dihydrofolate reductase: CE91St48_34450, folA.
Folate => Tetrahydrofolate. Tetrahydrofolate + 2 NAD+ <=> Folate + 2 NADH + 2 H+ (R00937, EC 1.5.1.3). Catalysed by dihydrofolate reductase: CE91St48_34450, folA.
Tetrahydrofolate <=> THF-L-glutamate. ATP + Tetrahydrofolate + L-Glutamate <=> ADP + Orthophosphate + THF-L-glutamate (R00942, EC 6.3.2.17). Catalysed by dihydrofolate synthase / folylpolyglutamate synthase: folC.
Folate => Tetrahydrofolate. Tetrahydrofolate + 2 NADP+ <=> Folate + 2 NADPH + 2 H+ (R00940, EC 1.5.1.3). Catalysed by dihydrofolate reductase: CE91St48_34450, folA.
Dihydrofolate <=> Folate. Dihydrofolate + NADP+ <=> Folate + NADPH + H+ (R02236, EC 1.5.1.3). Catalysed by dihydrofolate reductase: CE91St48_34450, folA.
7,8-Dihydrobiopterin => Tetrahydrobiopterin. Tetrahydrobiopterin + NADP+ <=> 7,8-Dihydrobiopterin + NADPH + H+ (R11765, EC 1.5.1.3). Catalysed by dihydrofolate reductase: CE91St48_34450, folA.
Molybdoenzyme molybdenum cofactor => Cytidylyl molybdenum cofactor. Molybdoenzyme molybdenum cofactor + CTP <=> Cytidylyl molybdenum cofactor + Diphosphate (R11582, EC 2.7.7.76). Catalysed by molybdenum cofactor cytidylyltransferase: CE91St48_21670.
THF-polyglutamate <=> THF-polyglutamate. ATP + THF-polyglutamate(n) + L-Glutamate <=> ADP + Orthophosphate + THF-polyglutamate(n+1) (R04241, EC 6.3.2.17). Catalysed by dihydrofolate synthase / folylpolyglutamate synthase: folC.
